EMBL GEMs Methyloceanibacter superfactus R 67175: Murein Biosynthesis
Organism: Methyloceanibacter superfactus R 67175
11 reactions and 11 genes.
The model file names no subsystems; reactions are grouped by the subsystem or pathway that their identifiers have in BiGG, VMH, KEGG or MetaCyc, so a group may be only a fragment of its pathway.

reaction | equation | compartment | EC | gene rule | PMID
Murein D,D-carboxypeptidase (murein5p3p) (periplasm) | H2O + Two linked disacharide pentapeptide and tripeptide murein units (uncrosslinked, middle of chain) → D-Alanine + Two linked disacharide tetrapeptide and tripeptide murein units (uncrosslinked, middle of chain) | periplasm | 3.4.16.4 | WP_069440904.1 or WP_069442523.1 or WP_083239383.1 | -
Murein polymerizing transglycosylase | 2 Undecaprenyl-diphospho-N-acetylmuramoyl-(N-acetylglucosamine)-L-ala-D-glu-meso-2,6-diaminopimeloyl-D-ala-D-ala [cytosol] → 2 H+ [cytosol] + 2 Undecaprenyl diphosphate [cytosol] + Two linked disacharide pentapeptide murein units (uncrosslinked, middle of chain) [periplasm] | several | - | WP_069440564.1 or WP_069441178.1 or WP_069441207.1 or WP_069441848.1 or WP_083238973.1 or (WP_069440354.1 and WP_069440564.1) or (WP_069440354.1 and WP_083238973.1) | -
Murein crosslinking transpeptidase 1A:(A2pm->D-ala) (periplasm) | Two linked disacharide pentapeptide murein units (uncrosslinked, middle of chain) → D-Alanine + Two disacharide linked murein units, pentapeptide crosslinked tetrapeptide (A2pm->D-ala) (middle of chain) | periplasm | - | WP_069440798.1 or WP_083238973.1 | -
Murein D,D-carboxypeptidase (murein5px4p) (periplasm) | H2O + Two disacharide linked murein units, pentapeptide crosslinked tetrapeptide (A2pm->D-ala) (middle of chain) → D-Alanine + Two disacharide linked murein units, tetrapeptide corsslinked tetrapeptide (A2pm->D-ala) (middle of chain) | periplasm | 3.4.16.4 | WP_069440904.1 or WP_069442523.1 or WP_083239383.1 | -
Murein crosslinking transpeptidase 1B:(A2pm->A2pm) (periplasm) | Two linked disacharide pentapeptide murein units (uncrosslinked, middle of chain) → D-Alanyl-D-alanine + Two disacharide linked murein units, pentapeptide corsslinked tripeptide (A2pm->A2pm) (middle of chain) | periplasm | - | WP_069440798.1 or WP_083238973.1 | -
Murein L,D-carboxypeptidase (murein5px3p) (periplasm) | H2O + Two disacharide linked murein units, pentapeptide corsslinked tripeptide (A2pm->A2pm) (middle of chain) → D-Alanyl-D-alanine + Two disacharide linked murein units, tripeptide crosslinked tripeptide (A2pm->A2pm) (middle of chain) | periplasm | 3.4.17.13 | - | -
Murein D,D-carboxypeptidase (murein5p5p) (periplasm) | H2O + Two linked disacharide pentapeptide murein units (uncrosslinked, middle of chain) → D-Alanine + Two linked disacharide pentapeptide and tetrapeptide murein units (uncrosslinked, middle of chain) | periplasm | 3.4.16.4 | WP_069440904.1 or WP_069442523.1 or WP_083239383.1 | -
Murein D,D-carboxypeptidase (murein5p4p) (periplasm) | H2O + Two linked disacharide pentapeptide and tetrapeptide murein units (uncrosslinked, middle of chain) → D-Alanine + Two linked disacharide tetrapeptide murein units (uncrosslinked, middle of chain) | periplasm | 3.4.16.4 | WP_069440904.1 or WP_069442523.1 or WP_083239383.1 | -
Murein polymerizing transglycosylase 2 (three linked units) | Undecaprenyl-diphospho-N-acetylmuramoyl-(N-acetylglucosamine)-L-ala-D-glu-meso-2,6-diaminopimeloyl-D-ala-D-ala [cytosol] + Two linked disacharide pentapeptide murein units (uncrosslinked, middle of chain) [periplasm] → H+ [cytosol] + Undecaprenyl diphosphate [cytosol] + Three linked disacharide pentapeptide murein units (uncrosslinked, middle of chain) [periplasm] | several | - | WP_069440564.1 or WP_083238973.1 or WP_083239437.1 or (WP_069440354.1 and WP_069440564.1) or (WP_069440354.1 and WP_083238973.1) | -
Murein crosslinking transpeptidase 1A:(A2pm->D-ala) (periplasm) | Three linked disacharide pentapeptide murein units (uncrosslinked, middle of chain) → 2 D-Alanine + Three disacharide linked murein units (pentapeptide crosslinked tetrapeptide (A2pm->D-ala) tetrapeptide corsslinked tetrapeptide (A2pm->D-ala)) (middle of chain) | periplasm | - | WP_069440798.1 or WP_083238973.1 | -
Murein D,D-carboxypeptidase (murein5px4px4p) (periplasm) | H2O + Three disacharide linked murein units (pentapeptide crosslinked tetrapeptide (A2pm->D-ala) tetrapeptide corsslinked tetrapeptide (A2pm->D-ala)) (middle of chain) → D-Alanine + Three disacharide linked murein units (tetrapeptide crosslinked tetrapeptide (A2pm->D-ala) & tetrapeptide corsslinked tetrapeptide (A2pm->D-ala)) (middle of chain) | periplasm | 3.4.16.4 | WP_069440904.1 or WP_069442523.1 or WP_083239383.1 | -

Genes: WP_069440798.1, WP_083238973.1, WP_069440904.1, WP_069442523.1, WP_083239383.1, WP_069440564.1, WP_069441178.1, WP_069441207.1, WP_069441848.1, WP_069440354.1, WP_083239437.1